Organism: Glaucomycena venus. Proteins placed by automatic annotation (unreviewed entries).

Sub-pathway: L-histidine from 5-phospho-alpha-D-ribose 1-diphosphate
Step 1 of 9: ATP phosphoribosyltransferase (EC 2.4.2.17). Genes: MVEN_00443700 (A0A8H6YR57), MVEN_00598700 (A0A8H6YRA3)
  1-(5-phospho-beta-D-ribosyl)-ATP + diphosphate = 5-phospho-alpha-D-ribose 1-diphosphate + ATP [RHEA:18473]
Step 3 of 9: phosphoribosyl-AMP cyclohydrolase (EC 3.5.4.19); phosphoribosyl-ATP diphosphatase (EC 3.6.1.31); histidinol dehydrogenase (EC 1.1.1.23). Genes: MVEN_01239000 (A0A8H6Y289)
  1-(5-phospho-beta-D-ribosyl)-5'-AMP + H2O = 1-(5-phospho-beta-D-ribosyl)-5-[(5-phospho-beta-D-ribosylamino)methylideneamino]imidazole-4-carboxamide [RHEA:20049]
  1-(5-phospho-beta-D-ribosyl)-ATP + H2O = 1-(5-phospho-beta-D-ribosyl)-5'-AMP + diphosphate + H(+) [RHEA:22828]
  L-histidinol + 2 NAD(+) + H2O = L-histidine + 2 NADH + 3 H(+) [RHEA:20641]
Step 4 of 9: 1-(5-phosphoribosyl)-5-[(5-phosphoribosylamino)methylideneamino]imidazole-4-carboxamide isomerase (EC 5.3.1.16). Genes: MVEN_01245900 (A0A8H6Y6H7)
  1-(5-phospho-beta-D-ribosyl)-5-[(5-phospho-beta-D-ribosylamino)methylideneamino]imidazole-4-carboxamide = 5-[(5-phospho-1-deoxy-D-ribulos-1-ylimino)methylamino]-1-(5-phospho-beta-D-ribosyl)imidazole-4-carboxamide [RHEA:15469]
Step 5 of 9: imidazole glycerol-phosphate synthase (EC 4.3.2.10); glutaminase (EC 3.5.1.2). Genes: MVEN_01546400 (A0A8H6XX58)
  5-[(5-phospho-1-deoxy-D-ribulos-1-ylimino)methylamino]-1-(5-phospho-beta-D-ribosyl)imidazole-4-carboxamide + L-glutamine = D-erythro-1-(imidazol-4-yl)glycerol 3-phosphate + 5-amino-1-(5-phospho-beta-D-ribosyl)imidazole-4-carboxamide + L-glutamate + H(+) [RHEA:24793]
  L-glutamine + H2O = L-glutamate + NH4(+) [RHEA:15889]
Step 6 of 9: imidazoleglycerol-phosphate dehydratase (EC 4.2.1.19). Genes: MVEN_02094700 (A0A8H7CJM9)
  D-erythro-1-(imidazol-4-yl)glycerol 3-phosphate = 3-(imidazol-4-yl)-2-oxopropyl phosphate + H2O [RHEA:11040]
Step 8 of 9: histidinol-phosphatase (EC 3.1.3.15). Genes: MVEN_01810900 (A0A8H6XKT9)
  L-histidinol phosphate + H2O = L-histidinol + phosphate [RHEA:14465]

Pathway: L-histidine biosynthesis (amino-acid biosynthesis) in Glaucomycena venus.
